AGORA2 Campylobacter subantarcticus LMG 24377, a genome-scale metabolic model of Campylobacter subantarcticus LMG 24377: subsystems with one or two reactions

Benzoate degradation
- 2-Hydroxymuconate ⇌ 4-Oxalocrotonate in the cytosol. 4-oxalocrotonate tautomerase (EC 5.3.2.6), encoded by CSUB8523_RS08475.

Pentose and glucuronate interconversions
- D-ribulose 5-phosphate(2-) ⇌ D-Arabinose 5-phosphate in the cytosol. arabinose-5-phosphate isomerase (EC 5.3.1.13), encoded by CSUB8523_RS01525.

Fatty acid oxidation
- acyl carrier protein + Acetyl-CoA ⇌ Acetyl-ACP + CoA in the cytosol. Acetyl Coenzyme A Acp Transacylase (EC 2.3.1.38), encoded by (CSUB8523_RS01485 and (CSUB8523_RS08110 or CSUB8523_RS07990)) or CSUB8523_RS01480.
- acyl carrier protein + Malonyl-CoA ⇌ CoA + Malonyl-[acyl-carrier protein] in the cytosol. Malonyl Coenzyme A-Acp Transacylase (EC 2.3.1.85), encoded by CSUB8523_RS01020 or CSUB8523_RS01480.

Nucleotide salvage pathway
- Adenine + 5-Phospho-alpha-D-ribose 1-diphosphate → AMP + Diphosphate in the cytosol. Adenine Phosphoribosyltransferase (EC 2.4.2.7, 2.4.2.8), encoded by CSUB8523_RS04085.

Glutathione metabolism
- L-cysteinylglycine + H2O → L-cysteine + Glycine in the cytosol. Alanyl Aminopeptidase (Cys-Gly) (EC 3.4.11.1, 3.4.11.2, 3.4.11.23, 3.4.13.-, 3.4.13.18), encoded by CSUB8523_RS00450 or CSUB8523_RS04075 or CSUB8523_RS01165 or CSUB8523_RS02930 or CSUB8523_RS08425 or CSUB8523_RS08425.
- L-cysteinylglycine + L-glutamate → Reduced glutathione + H2O in the cytosol. Gamma-glutamyltransferase (EC 2.3.2.2), no gene assigned.

Beta-alanine metabolism
- L-aspartate + H+ → beta-alanine + CO2 in the cytosol. Aspartate 1-Decarboxylase (EC 4.1.1.11, 4.1.1.15), encoded by CSUB8523_RS08365.

Aminobenzoate degradation
- Benzamide + H2O → benzoate + Ammonium in the cytosol. Acylamide aminohydrolase (EC 3.5.1.4), encoded by CSUB8523_RS05830.

Transport, extracellular
- Benzamide [extracellular space] ⇌ Benzamide [periplasm]. Benzamide diffusion extracellular to periplasm, no gene assigned.
- Phosphonate [extracellular space] ⇌ Phosphonate [periplasm]. Phosphonate diffusion extracellular to periplasm, no gene assigned.

Oxidative phosphorylation
- 2 Ferrocytochrome C + Hydrogen peroxide + 2 H+ → 2 Ferricytochrome c + 2 H2O in the cytosol. Cytochrome c peroxidase (EC 1.11.1.5), encoded by CSUB8523_RS00460 or CSUB8523_RS00905.
- H2O + Diphosphate → H+ + 2 phosphate in the cytosol. Inorganic Diphosphatase (EC 3.6.1.1), encoded by CSUB8523_RS03885.

Fructose and mannose metabolism
- D-Fructose 1-phosphate ⇌ Dihydroxyacetone phosphate + D-Glyceraldehyde in the cytosol. D-Fructose 1-Phosphate D-Glyceraldehyde-3-Phosphate-Lyase (EC 4.1.2.13), encoded by CSUB8523_RS05940.
- D-Mannose 1-phosphate ⇌ D-Mannose 6-phosphate in the cytosol. Phosphomannomutase (EC 5.4.2.8), encoded by CSUB8523_RS01325.

Nucleotide sugar metabolism
- dTTP + D-Glucose 1-phosphate + H+ → dTDP-glucose(2-) + Diphosphate in the cytosol. Glucose-1-Phosphate Thymidylyltransferase (EC 2.7.7.24), no gene assigned.
- dTDP-glucose(2-) → dTDP-4-dehydro-6-deoxy-alpha-D-glucose(2-) + H2O in the cytosol. DTDPglucose 4, 6-Dehydratase (EC 4.2.1.46), no gene assigned.

Urea cycle
- L-Glutamate 5-semialdehyde → 1-Pyrroline-5-carboxylate + H2O + H+ in the cytosol. L-Glutamate 5-Semialdehyde Dehydratase (Spontaneous), no gene assigned.

Galactose metabolism
- D-Glucose 1-phosphate + H+ + UTP ⇌ Diphosphate + UDPglucose in the cytosol. UTP-Glucose-1-Phosphate Uridylyltransferase (EC 2.7.7.9), encoded by CSUB8523_RS01275.
- UDPglucose ⇌ UDP-D-galactose(2-) in the cytosol. UDPglucose 4-Epimerase (EC 5.1.3.2), encoded by CSUB8523_RS07700 or CSUB8523_RS07650.

Miscellaneous
- CO2 + H2O ⇌ H+ + Bicarbonate in the cytosol. Carboxylic Acid Dissociation (EC 4.2.1.1), encoded by CSUB8523_RS09075.

Glyoxylate and dicarboxylate metabolism
- 2-phosphonatoglycolate(3-) + H2O → glycolate + phosphate in the cytosol. Phosphoglycolate Phosphatase (EC 3.1.3.18), encoded by CSUB8523_RS02020.

Others
- NADP+ + Protein dithiol ⇌ H+ + NADPH + Protein disulfide in the cytosol. NADPH protein-disulfide oxidoreductase, encoded by CSUB8523_RS05890.

Selenoamino acid metabolism
- ATP + H2O + selenomethionine → phosphate + Diphosphate + Se-Adenosylselenomethionine in the cytosol. Selenomethionine Adenosyltransferase (EC 2.5.1.6), encoded by CSUB8523_RS06630.
- ATP + H2O + Selenide → AMP + phosphate + Selenophosphate in the cytosol. Selenophosphate Synthase (EC 2.7.9.3), encoded by CSUB8523_RS01890.

Sulfur metabolism
- H+ + NADPH + Oxidized thioredoxin ⇌ NADP+ + Reduced thioredoxin in the cytosol. Thioredoxin reductase (EC 1.8.1.9), encoded by CSUB8523_RS08515 or CSUB8523_RS05995.

Unassigned
- ATP + D-glycerate → 3-Phospho-D-glycerate + ADP + H+ in the cytosol. ATP:(R)-Glycerate 3-Phosphotransferase Ec:2.7.1.31, encoded by CSUB8523_RS09450.

CoA catabolism
- N-[(R)-pantothenoyl]-L-cysteinate + ATP ⇌ N-((R)-4-Phosphopantothenoyl)-L-cysteine + ADP + H+ in the cytosol. ATP:Pantothenate 4-Phosphotransferase (EC 2.7.1.33), encoded by CSUB8523_RS02510.